Organism: Mus musculus (translated from human by orthology)

Regulation collected from pathway and interaction resources:
- Ikbkb activates [this gene product] [InnateDB, PhosphoSite, REACH, SIGNOR, Sparser, iPTMnet; PMID 16888014, 17072339, 19110719]
- Map3k8 (Mitogen-activated protein kinase kinase kinase 8) acts on [this gene product] [CancerCellMap, HPRD, NetPath, PhosphoPoint, SPIKE, Wang; PMID 14743216, 9950430, 17145710]
- Ikbke (Inhibitor of nuclear factor kappa-B kinase subunit epsilon) activates [this gene product] [PhosphoPoint, SIGNOR; PMID 16888014]
- Mapk8 acts on [this gene product] [HPRD, Lit-BM-17, MPPI, PhosphoPoint; PMID 8621542]
- Nkrf (NF-kappa-B-repressing factor) inhibits [this gene product] [HPRD, SPIKE; PMID 10562553]
- Tbk1 (Serine/threonine-protein kinase TBK1) activates [this gene product] [InnateDB, KEGG, SIGNOR; PMID 16888014]
- Signalling regulators without a cited paper, each acts on [this gene product]: Chuk [PhosphoSite, iPTMnet]
- Foxp3 (Forkhead box protein P3) regulates transcription of [this gene product] [HTRIdb; PMID 20554955]
- Notch1 (Neurogenic locus notch homolog protein 1) induces transcription of [this gene product] [TFactS; PMID 11591772]
- Rbpj (Recombining binding protein suppressor of hairless) induces transcription of [this gene product] [TFactS; PMID 11591772]
- Sp1 regulates transcription of [this gene product] [FANTOM4, RegNetwork, TRED, DoRothEA confidence A; PMID 8666258]
- Transcription factors without a cited paper, each regulates transcription of [this gene product]: E2f4 [JASPAR, PAZAR, RegNetwork, TRED, DoRothEA confidence A]; Spi1 [FANTOM4, PAZAR, RegNetwork, TRED, DoRothEA confidence A]
- Binding partners, no direction known: Banp [HINT, HuRI, IntAct; PMID 26871637, 32296183]; Calm1 [HPRD, InnateDB; PMID 12556500]; Cdkn2c [HINT, IntAct; PMID 25910212, 25416956, 31515488]; Cggbp1 [HuRI, IntAct; PMID 25416956, 29892012]; Efhc1 [HINT, HuRI, IntAct; PMID 25910212, 25416956, 31515488, 32296183]; Egln3 [HINT, IntAct; PMID 26972000, 25416956]; Elf1 [HINT, HPRD, InnateDB; PMID 7862168, 9094628]; Ep300 [BioGRID, HINT; PMID 21232847, 19948376, 24529102]; Exosc1 [HuRI, IntAct; PMID 25416956, 31515488]; Hspa1a [InnateDB, SPIKE; PMID 9250404, 17145710]; Hspa1b [InnateDB, SPIKE; PMID 9250404, 17145710]; Hspa8 [HPRD, SPIKE; PMID 2155506, 17145710]; Leng1 [HuRI, IntAct; PMID 30886144, 32296183]; Nfkb1 [CancerCellMap, HINT, HPRD, InnateDB, IntAct, Macrophage, NetPath, SPIKE, Wang; PMID 15143182, 14743216, 33961781, 35271311, 17962807, 15818410, 9315679, 10497169, 14668329, 15145317, 15371334, 16285893, 16513645, 17072323, 17072327, 7867065, 9597130, 17145710]; Nfkb2 [CancerCellMap, HINT, HPRD, InnateDB, IntAct, Macrophage, NetPath, SPIKE, Wang; PMID 14743216, 8152812, 33961781, 35271311, 17962807, 16108830, 17548614, 15371334, 16970925, 17303919, 15140884, 17145710]; Nfkbia [CancerCellMap, HINT, HPRD, InnateDB, IntAct, Lit-BM-17, Macrophage, NetPath, SPIKE, Wang; PMID 14743216, 12820969, 16226509, 16888014, 26496610, 33961781, 8887627, 10706725, 25759022, 26186194, 15145317, 15371334, 17145710]; Nfkbib [CancerCellMap, HINT, HPRD, InnateDB, IntAct, Macrophage, NetPath, SPIKE, Wang; PMID 14743216, 9135156, 16226509, 33961781, 8887627, 11571291, 15145317, 15371334, 17145710]; Nfkbie [BioGRID, CancerCellMap, HINT, HPRD, InnateDB, IntAct, Macrophage, NetPath, SPIKE, Wang; PMID 8415639, 14743216, 9135156, 33961781, 9315679, 10706725, 10497169, 15145317, 15371334, 16513645, 9405619, 9597130, 17145710]; Notch1 [HPRD, SPIKE; PMID 16319921]; Papola [CancerCellMap, NetPath, SPIKE, Wang; PMID 14743216, 17145710]; Plekhn1 [HuRI, IntAct; PMID 25416956, 31515488]; Ppp4c [HPRD, Lit-BM-17; PMID 9837938]; Prkaa2 [HuRI, IntAct; PMID 30886144, 32296183]; Prkab2 [HuRI, IntAct; PMID 24722188, 32296183]; [this gene product] [HINT, HPRD, NetPath; PMID 11967310, 17962807, 8139561, 14743216, 9950430]; Rela [CancerCellMap, HINT, HPRD, InnateDB, IntAct, Lit-BM-17, Macrophage, NetPath, SPIKE, Wang; PMID 1740106, 8152812, 10498867, 11967310, 15818410, 33961781, 35271311, 8139561, 23195252, 14743216, 26186194, 10754326, 11587641, 15145317, 15371334, 16285893, 16513645, 17303919, 7410453354, 8413215, 17145710]; Relb [HINT, InnateDB; PMID 12657634, 33961781]; Tbp [HPRD, SPIKE; PMID 8413269, 16713569]; Tnip2 [CancerCellMap, HINT, HPRD, IntAct, NetPath, SPIKE; PMID 14743216, 33961781, 17145710]

Target: Rel
Identifier: A4QPD3